28119.4 (emmamglass/ProbioticsAndWomensHealth): Propanoate metabolism
Organism: Bacteroides zoogleoformans
6 reactions and 6 genes.
The model file names no subsystems; reactions are grouped by the subsystem or pathway that their identifiers have in BiGG, VMH, KEGG or MetaCyc, so a group may be only a fragment of its pathway.
The model names genes by KEGG entries, such as bzg:C4H11_00755. These are probably homologs, not this organism's own genes.

1. 2-Oxobutanoate formate lyase (rxn35425_c), EC 2.3.1.-, 2.3.1.54
   CoA + 2-Oxobutyrate ⇌ Propionyl-CoA + Formate  (cytosol)
   Genes: bzg:C4H11_00755

2. Propionyladenylate:Coa Propionyltransferase (rxn35424_c), EC 6.2.1.1, 6.2.1.17
   CoA + Propionyladenylate ⇌ AMP + H+ + Propionyl-CoA  (cytosol)
   Genes: rch:RUM_09930 or bzg:C4H11_07905

3. PTAALT-RXN (rxn28107_c), EC 2.3.1.-, 2.3.1.222, 2.3.1.8
   Phosphate + Propionyl-CoA ⇌ Propionyl phosphate + CoA  (cytosol)
   Genes: bzg:C4H11_09460

4. ATP:propanoate phosphotransferase (rxn28091_c), EC 2.7.2.1, 2.7.2.15
   ATP + Propionate ⇌ ADP + Propionyl phosphate  (cytosol)
   Genes: bzg:C4H11_09455

5. Propanoate:CoA ligase (ADP-forming) (rxn00669_c), EC 6.2.1.13
   Propionate + ATP + CoA ⇌ ADP + Phosphate + Propionyl-CoA  (cytosol)
   Genes: thv:ADU37_CDS00650

6. ATP:propanoate adenyltransferase (rxn35418_c), EC 6.2.1.1, 6.2.1.17
   Propionate + ATP → Propionyladenylate + PPi  (cytosol)
   Genes: rch:RUM_09930 or bzg:C4H11_07905

Genes: bzg:C4H11_00755, rch:RUM_09930, bzg:C4H11_07905, bzg:C4H11_09460, bzg:C4H11_09455, thv:ADU37_CDS00650